A KEGG organism pathway
Organism: Marinobacter nauticus ATCC 49840 (Prokaryotes > Bacteria > other Gammaproteobacteria > Marinobacter)
Projected from a reference pathway through KEGG orthologs, so not all of it need apply to this organism.

Reaction sequence 1
Step 1: 3-Phospho-D-glycerate => 3-Phosphonooxypyruvate. 3-Phospho-D-glycerate + NAD+ <=> 3-Phosphonooxypyruvate + NADH + H+ (R01513, EC 1.1.1.95). Catalysed by D-3-phosphoglycerate dehydrogenase / 2-oxoglutarate reductase: serA (MARHY2707).
Step 2: 3-Phosphonooxypyruvate => O-Phospho-L-serine. O-Phospho-L-serine + 2-Oxoglutarate <=> 3-Phosphonooxypyruvate + L-Glutamate (R04173, EC 2.6.1.52). Catalysed by phosphoserine aminotransferase: serC (MARHY2259).
Step 3: O-Phospho-L-serine => L-Serine. O-Phospho-L-serine + H2O <=> L-Serine + Orthophosphate (R00582, EC 3.1.3.3). Catalysed by phosphoserine phosphatase: serB (MARHY2674); phosphoserine / homoserine phosphotransferase: thrH (MARHY1703).

Reaction sequence 2 (genes listed for only part of it)
Step 1: D-Ribulose 5-phosphate + Formaldehyde => D-arabino-Hex-3-ulose 6-phosphate. Reaction R05338. No gene is listed for this step.
Step 2: D-arabino-Hex-3-ulose 6-phosphate => D-Fructose 6-phosphate. Reaction R05339. No gene is listed for this step.
Step 3: D-Fructose 6-phosphate => D-Fructose 1,6-bisphosphate. ATP + D-Fructose 6-phosphate <=> ADP + D-Fructose 1,6-bisphosphate (R00756, EC 2.7.1.11). Catalysed by ATP-dependent phosphofructokinase / diphosphate-dependent phosphofructokinase: MARHY0845.
Step 4: D-Fructose 1,6-bisphosphate <=> D-Glyceraldehyde 3-phosphate. D-Fructose 1,6-bisphosphate <=> Glycerone phosphate + D-Glyceraldehyde 3-phosphate (R01068, EC 4.1.2.13). Catalysed by fructose-bisphosphate aldolase, class I: MARHY2220; fructose-bisphosphate aldolase, class II: fda (MARHY2976).

Further reactions
  Glycine => L-Serine. 5,10-Methylenetetrahydrofolate + Glycine + H2O <=> Tetrahydrofolate + L-Serine (R00945, EC 2.1.2.1). Catalysed by glycine hydroxymethyltransferase: glyA (MARHY0711).
  Hydroxypyruvate => D-Glycerate. D-Glycerate + NAD+ <=> Hydroxypyruvate + NADH + H+ (R01388, EC 1.1.1.29). Catalysed by glycerate dehydrogenase: hprA (MARHY2993).
  2-Phospho-D-glycerate <=> Phosphoenolpyruvate. 2-Phospho-D-glycerate <=> Phosphoenolpyruvate + H2O (R00658, EC 4.2.1.11). Catalysed by enolase 1/2/3: eno (MARHY2367).
  Phosphoenolpyruvate => Oxaloacetate. Orthophosphate + Oxaloacetate <=> H2O + Phosphoenolpyruvate + CO2 (R00345, EC 4.1.1.31). Catalysed by phosphoenolpyruvate carboxylase: ppc (MARHY0994).
  Acetate <=> Acetyl phosphate. ATP + Acetate <=> ADP + Acetyl phosphate (R00315, EC 2.7.2.1). Catalysed by acetate kinase: ackA (MARHY2148).
  Acetyl phosphate <=> Acetyl-CoA. Acetyl-CoA + Orthophosphate <=> CoA + Acetyl phosphate (R00230, EC 2.3.1.8). Catalysed by phosphate acetyltransferase: pta (MARHY2149).
  Acetate <=> Acetyl-CoA. ATP + Acetate + CoA <=> AMP + Diphosphate + Acetyl-CoA (R00235, EC 6.2.1.1). Catalysed by acetyl-CoA synthetase: acs (MARHY1009), acsA (MARHY1104).
  L-Serine => 5,10-Methylenetetrahydromethanopterin. L-Serine + 5,6,7,8-Tetrahydromethanopterin <=> 5,10-Methylenetetrahydromethanopterin + Glycine + H2O (R09099, EC 2.1.2.1). Catalysed by glycine hydroxymethyltransferase: glyA.
  2-Phospho-D-glycerate <=> 3-Phospho-D-glycerate (R01518, EC 5.4.2.12). Catalysed by 2,3-bisphosphoglycerate-independent phosphoglycerate mutase: gpmM (MARHY3106).
  Pyruvate => Phosphoenolpyruvate. ATP + Pyruvate + H2O <=> AMP + Phosphoenolpyruvate + Orthophosphate (R00199, EC 2.7.9.2). Catalysed by pyruvate, water dikinase: pps (MARHY1419), MARHY0248.
  S-(Hydroxymethyl)glutathione => S-Formylglutathione. S-(Hydroxymethyl)glutathione + NAD+ <=> S-Formylglutathione + NADH + H+ (R06983, EC 1.1.1.284). Catalysed by S-(hydroxymethyl)glutathione dehydrogenase / alcohol dehydrogenase: frmA (MARHY0268), frmA (MARHY0975).
  S-Formylglutathione => Formate. S-Formylglutathione + H2O <=> Formate + Glutathione (R00527, EC 3.1.2.12). Catalysed by S-formylglutathione hydrolase: MARHY0198, fghA (MARHY0974).

The pathway described above: Methane metabolism - Marinobacter nauticus ATCC 49840
KEGG pathway mhc00680
Class: Metabolism > Energy metabolism

Methane is metabolized principally by methanotrophs and methanogens in the global carbon cycle. Methanotrophs consume methane as the only source of carbon, while methanogens produce methane as a metabolic byproduct. Methylotrophs, which are microorganisms that can obtain energy for growth by oxidizing one-carbon compounds, such as methanol and methane, are situated between methanotrophs and methanogens. Methanogens can obtain energy for growth by converting a limited number of substrates to methane under anaerobic conditions. Three types of methanogenic pathways are known: CO2 to methane, methanol to methane, and acetate to methane. Methanogens use 2-mercaptoethanesulfonate (CoM; coenzyme M) as the terminal methyl carrier in methanogenesis and have four enzymes for CoM biosynthesis. Coenzyme B-Coenzyme M heterodisulfide reductase (Hdr), requiring for the final reaction steps of methanogenic pathway, is divided into two types: cytoplasmic HdrABC in most methanogens and membrane-bound HdrED in Methanosarcina species. In methanotrophs and methyltrophs methane is oxidized to form formaldehyde, which is at the diverging point for further oxidation to CO2 for energy source and assimilation for biosynthesis. There are three pathways that convert formaldehyde to C2 or C3 compounds: serine pathway, ribulose monophosphate pathway, and xylulose monophosphate pathway. The first two pathways are found in prokaryotes and the third is found in yeast. As a special case of methylotrophs, various amines can be used as carbon sources in trimethylamine metabolism.

Modules complete in this genome
  Serine biosynthesis, glycerate-3P => serine (M00020)
